NAD(+) biosynthesis in Nitrososphaera viennensis EN76

Class: Cofactor biosynthesis. Proteins placed by automatic annotation (unreviewed entries).

Sub-pathway: NAD(+) from deamido-NAD(+) (ammonia route)
Step 1 of 1: NAD(+) synthase (EC 6.3.1.5). Genes: nadE (NVIE_020210, A0A060HL98)
  deamido-NAD(+) + NH4(+) + ATP = AMP + diphosphate + NAD(+) + H(+) [RHEA:21188]

Sub-pathway: NAD(+) from nicotinamide D-ribonucleotide
Step 1 of 1: nicotinamide-nucleotide adenylyltransferase (EC 2.7.7.1). Genes: NVIE_013200 (A0A060HJV3), NVIE_022370 (A0A060HM07)
  beta-nicotinamide D-ribonucleotide + ATP + H(+) = diphosphate + NAD(+) [RHEA:21360]

Sub-pathway: iminoaspartate from L-aspartate (dehydrogenase route)
Step 1 of 1: aspartate dehydrogenase (EC 1.4.1.21). Genes: nadX (NVIE_003700, A0A060HLV1)
  L-aspartate + NAD(+) + H2O = oxaloacetate + NH4(+) + NADH + H(+) [RHEA:11788]
  L-aspartate + NADP(+) + H2O = oxaloacetate + NH4(+) + NADPH + H(+) [RHEA:11784]

Sub-pathway: nicotinate D-ribonucleotide from quinolinate
Step 1 of 1: nicotinate-nucleotide diphosphorylase (carboxylating) (EC 2.4.2.19). Genes: nadC (NVIE_003740, A0A060HLV6)
  nicotinate beta-D-ribonucleotide + CO2 + diphosphate = quinolinate + 5-phospho-alpha-D-ribose 1-diphosphate + 2 H(+) [RHEA:12733]

Not placed at a step:
Other members. Genes: nadA (NVIE_003730, A0A060HGU4)
